Pathway: Propanoate metabolism - Prodigiosinella confusarubida ATCC 39006
KEGG pathway serq00640
Organism: Prodigiosinella confusarubida ATCC 39006 (Prokaryotes > Bacteria > Enterobacteria > Prodigiosinella)
Genes are placed on KEGG's reference pathway by orthology. The organism may not use every step.
Class: Metabolism > Carbohydrate metabolism

## Reactions
  Propenoyl-CoA <=> 3-Hydroxypropionyl-CoA. 3-Hydroxypropionyl-CoA <=> Propenoyl-CoA + H2O (R03045, EC 4.2.1.17). Catalysed by 3-hydroxyacyl-CoA dehydrogenase / enoyl-CoA hydratase / 3-hydroxybutyryl-CoA epimerase: CWC46_10205; 3-hydroxyacyl-CoA dehydrogenase / enoyl-CoA hydratase / 3-hydroxybutyryl-CoA epimerase / enoyl-CoA isomerase: CWC46_00965.
  3-Oxopropanoate => Acetyl-CoA. 3-Oxopropanoate + CoA + NAD+ <=> Acetyl-CoA + CO2 + NADH + H+ (R00705, EC 1.2.1.18, 1.2.1.27). Catalysed by malonate-semialdehyde dehydrogenase (acetylating) / methylmalonate-semialdehyde dehydrogenase: mmsA (CWC46_21310).
  3-Oxopropanoate => Acetyl-CoA. 3-Oxopropanoate + CoA + NADP+ <=> Acetyl-CoA + CO2 + NADPH + H+ (R00706, EC 1.2.1.18). Catalysed by malonate-semialdehyde dehydrogenase (acetylating) / methylmalonate-semialdehyde dehydrogenase: mmsA.
  (Z)-But-2-ene-1,2,3-tricarboxylate <=> (2S,3R)-3-Hydroxybutane-1,2,3-tricarboxylate. (2S,3R)-3-Hydroxybutane-1,2,3-tricarboxylate <=> (Z)-But-2-ene-1,2,3-tricarboxylate + H2O (R04425, EC 4.2.1.99). Catalysed by aconitate hydratase 2 / 2-methylisocitrate dehydratase: acnB (CWC46_06305), acnB (CWC46_11320).
  Propanoyl-CoA <=> Propionyladenylate. Propionyladenylate + CoA <=> AMP + Propanoyl-CoA (R00926, EC 6.2.1.1). Catalysed by acetyl-CoA synthetase: acs (CWC46_21480).
  Propionyladenylate <=> Propanoate. ATP + Propanoate <=> Diphosphate + Propionyladenylate (R01354, EC 6.2.1.1). Catalysed by acetyl-CoA synthetase: acs.
  Propanoyl phosphate <=> Propanoyl-CoA. Propanoyl-CoA + Orthophosphate <=> Propanoyl phosphate + CoA (R00921, EC 2.3.1.8). Catalysed by phosphate acetyltransferase: CWC46_10400.
  2-Oxobutanoate <=> Propanoyl-CoA. 2-Oxobutanoate + CoA <=> Propanoyl-CoA + Formate (R06987, EC 2.3.1.54). Catalysed by formate C-acetyltransferase: pflB (CWC46_15755).
  Enzyme N6-(dihydrolipoyl)lysine => Enzyme N6-(lipoyl)lysine. Enzyme N6-(dihydrolipoyl)lysine + NAD+ <=> Enzyme N6-(lipoyl)lysine + NADH + H+ (R07618, EC 1.8.1.4). Catalysed by dihydrolipoyl dehydrogenase: lpdA (CWC46_06295).
  Propanoate <=> Propanoyl phosphate. ATP + Propanoate <=> ADP + Propanoyl phosphate (R01353, EC 2.7.2.1). Catalysed by acetate kinase: CWC46_10405.
  Propenoyl-CoA => Propanoyl-CoA. Propanoyl-CoA + NADP+ <=> Propenoyl-CoA + NADPH + H+ (R00919, EC 1.3.1.-). Catalysed by acrylyl-CoA reductase (NADPH): CWC46_00820.
  beta-Alanine <=> 3-Oxopropanoate. beta-Alanine + 2-Oxoglutarate <=> 3-Oxopropanoate + L-Glutamate (R00908, EC 2.6.1.19). Catalysed by 4-aminobutyrate aminotransferase: CWC46_12690; 4-aminobutyrate aminotransferase / (S)-3-amino-2-methylpropionate transaminase / 5-aminovalerate transaminase: gabT (CWC46_17065).
  Acetyl-CoA => Malonyl-CoA. ATP + Acetyl-CoA + HCO3- <=> ADP + Orthophosphate + Malonyl-CoA (R00742, EC 6.4.1.2). Catalysed by acetyl-CoA carboxylase, biotin carboxylase subunit: accC (CWC46_00845), CWC46_16510; acetyl-CoA carboxylase carboxyl transferase subunit alpha: CWC46_19415; acetyl-CoA carboxylase carboxyl transferase subunit beta: CWC46_10310; acetyl-CoA carboxylase biotin carboxyl carrier protein: CWC46_00840, CWC46_16515.
  (S)-Methylmalonate semialdehyde => Propanoyl-CoA. (S)-Methylmalonate semialdehyde + CoA + NAD+ <=> Propanoyl-CoA + CO2 + NADH + H+ (R00935, EC 1.2.1.27). Catalysed by malonate-semialdehyde dehydrogenase (acetylating) / methylmalonate-semialdehyde dehydrogenase: mmsA.
  Succinate <=> Succinyl-CoA. ATP + Succinate + CoA <=> ADP + Orthophosphate + Succinyl-CoA (R00405, EC 6.2.1.5). Catalysed by succinyl-CoA synthetase alpha subunit: CWC46_18080; succinyl-CoA synthetase beta subunit: CWC46_18085.
  Glycerone phosphate => Methylglyoxal. Glycerone phosphate <=> Methylglyoxal + Orthophosphate (R01016, EC 4.2.3.3). Catalysed by methylglyoxal synthase: CWC46_09520.
  Methylglyoxal => Hydroxyacetone. Methylglyoxal + NADPH + H+ <=> Hydroxyacetone + NADP+ (R02528, EC 1.1.1.-). Catalysed by NADP-dependent alcohol dehydrogenase: CWC46_04975.
  Hydroxyacetone => Propane-1,2-diol. Propane-1,2-diol + NAD+ <=> Hydroxyacetone + NADH + H+ (R10717, EC 1.1.1.6). Catalysed by glycerol dehydrogenase: CWC46_08725.
  Propane-1,2-diol <=> (S)-Lactaldehyde. Propane-1,2-diol + NAD+ <=> (S)-Lactaldehyde + NADH + H+ (R02257, EC 1.1.1.77). Catalysed by lactaldehyde reductase: CWC46_21815.
  (S)-Lactaldehyde <=> Methylglyoxal. (S)-Lactaldehyde + NAD+ <=> Methylglyoxal + NADH + H+ (R10715, EC 1.1.1.6). Catalysed by glycerol dehydrogenase: CWC46_08725.
